Succinyl-CoA degradation in Hapsidospora chrysogenum ATCC 11550

Class: Ketone metabolism. Proteins placed by automatic annotation (unreviewed entries).

Sub-pathway: acetoacetyl-CoA from succinyl-CoA
Step 1 of 1: 3-oxoacid CoA-transferase (EC 2.8.3.5). Genes: ACRE_083120 (A0A086SV52), ACRE_054770 (A0A086T328), ACRE_036060 (A0A086T8B8)
  a 3-oxo acid + succinyl-CoA = a 3-oxoacyl-CoA + succinate [RHEA:24564]
